Pathway: Glyoxylate and dicarboxylate metabolism - Rhizobiales bacterium NRL2
KEGG pathway rbm00630
Organism: Rhizobiales bacterium NRL2 (Prokaryotes > Bacteria > Alphaproteobacteria > unclassified Rhizobiales)
Derived from the reference map by orthology, which does not show that the pathway is active here.
Class: Metabolism > Carbohydrate metabolism

## Propanoyl-CoA metabolism, propanoyl-CoA => succinyl-CoA (module M00741, complete in this genome)
Step 1: Propanoyl-CoA => (S)-Methylmalonyl-CoA. ATP + Propanoyl-CoA + HCO3- <=> ADP + Orthophosphate + (S)-Methylmalonyl-CoA (R01859, EC 6.4.1.3). Catalysed by propionyl-CoA carboxylase alpha subunit: TEF_05555; propionyl-CoA carboxylase beta subunit: TEF_21095.
Step 2: (S)-Methylmalonyl-CoA => (R)-Methylmalonyl-CoA. (R)-Methylmalonyl-CoA <=> (S)-Methylmalonyl-CoA (R02765, EC 5.1.99.1). Catalysed by methylmalonyl-CoA/ethylmalonyl-CoA epimerase: TEF_10610.
Step 3: (R)-Methylmalonyl-CoA <=> Succinyl-CoA (R00833, EC 5.4.99.2). Catalysed by methylmalonyl-CoA mutase: TEF_13160.

## Ethylmalonyl pathway (module M00373, partly present)
Step 1: Acetyl-CoA => Acetoacetyl-CoA. 2 Acetyl-CoA <=> CoA + Acetoacetyl-CoA (R00238, EC 2.3.1.16, 2.3.1.9). Catalysed by acetyl-CoA C-acetyltransferase: TEF_18780, TEF_02180, TEF_06685, TEF_02245, TEF_07440, TEF_05470, TEF_01280, TEF_08495, TEF_04130, TEF_13445, TEF_15875.
Step 2: Acetoacetyl-CoA => (R)-3-Hydroxybutanoyl-CoA. (R)-3-Hydroxybutanoyl-CoA + NADP+ <=> Acetoacetyl-CoA + NADPH + H+ (R01977, EC 1.1.1.36). Catalysed by acetoacetyl-CoA reductase: TEF_07435, TEF_15880.
Step 3: (R)-3-Hydroxybutanoyl-CoA => Crotonoyl-CoA. (R)-3-Hydroxybutanoyl-CoA <=> Crotonoyl-CoA + H2O (R03027, EC 4.2.1.55). Catalysed by 3-hydroxybutyryl-CoA dehydratase: TEF_16395, TEF_02605, TEF_02600.
Step 4: Crotonoyl-CoA => (2S)-Ethylmalonyl-CoA. (2S)-Ethylmalonyl-CoA + NADP+ <=> Crotonoyl-CoA + CO2 + NADPH + H+ (R09291, EC 1.3.1.85). Catalysed by crotonyl-CoA carboxylase/reductase: TEF_03480.
Step 5: (2S)-Ethylmalonyl-CoA <=> (2R)-Ethylmalonyl-CoA (R09979, EC 5.1.99.1). Catalysed by methylmalonyl-CoA/ethylmalonyl-CoA epimerase: TEF_10610.
Step 6: (2R)-Ethylmalonyl-CoA <=> (2S)-Methylsuccinyl-CoA (R09292, EC 5.4.99.63). Catalysed by ethylmalonyl-CoA mutase: TEF_03475.
Step 7: (2S)-Methylsuccinyl-CoA => 2-Methylfumaryl-CoA. (2S)-Methylsuccinyl-CoA + Electron-transferring flavoprotein <=> 2-Methylfumaryl-CoA + Reduced electron-transferring flavoprotein (R09293, EC 1.3.8.12). Catalysed by (2S)-methylsuccinyl-CoA dehydrogenase: TEF_03545.
Step 8: 2-Methylfumaryl-CoA => L-erythro-3-Methylmalyl-CoA. L-erythro-3-Methylmalyl-CoA <=> 2-Methylfumaryl-CoA + H2O (R05076, EC 4.2.1.148). Catalysed by 2-methylfumaryl-CoA hydratase: TEF_04290.
Step 9: L-erythro-3-Methylmalyl-CoA => Propanoyl-CoA + Glyoxylate. Propanoyl-CoA + Glyoxylate <=> L-erythro-3-Methylmalyl-CoA (R00934, EC 4.1.3.24). Catalysed by malyl-CoA/(S)-citramalyl-CoA lyase: TEF_05695.
Step 10: Glyoxylate <=> L-Malyl-CoA. L-Malyl-CoA <=> Acetyl-CoA + Glyoxylate (R00473, EC 4.1.3.24). Catalysed by malyl-CoA/(S)-citramalyl-CoA lyase: TEF_05695.
Step 11: L-Malyl-CoA => (S)-Malate. Reaction R10612. No gene is listed for this step.
Step 12: From the product of step 9: Propanoyl-CoA => (S)-Methylmalonyl-CoA. Reaction R01859 (TEF_05555, TEF_21095), as in step 1 of module M00741.
Step 13: (S)-Methylmalonyl-CoA => (R)-Methylmalonyl-CoA. Reaction R02765 (TEF_10610), as in step 2 of module M00741.
Step 14: (R)-Methylmalonyl-CoA => Succinyl-CoA. Reaction R00833 (TEF_13160), as in step 3 of module M00741.

## Glyoxylate cycle (module M00012, partly present)
Step 1: Acetyl-CoA + Oxaloacetate <=> Citrate. Citrate + CoA <=> Acetyl-CoA + H2O + Oxaloacetate (R00351, EC 2.3.3.1). Catalysed by citrate synthase: TEF_17900, TEF_11050.
Step 2: Citrate <=> cis-Aconitate. Citrate <=> cis-Aconitate + H2O (R01325, EC 4.2.1.3). Catalysed by aconitate hydratase: TEF_08935, TEF_13430.
Step 3: cis-Aconitate <=> Isocitrate. Isocitrate <=> cis-Aconitate + H2O (R01900, EC 4.2.1.3). Catalysed by aconitate hydratase: TEF_08935, TEF_13430.
Step 4: Isocitrate => Glyoxylate. Reaction R00479. No gene is listed for this step.
Step 5: Acetyl-CoA + Glyoxylate => (S)-Malate. Reaction R00473 (TEF_05695), as in step 10 of module M00373. Then: L-Malyl-CoA + H2O <=> (S)-Malate + CoA (R10612). No gene is listed for this reaction.
Step 6: (S)-Malate <=> Oxaloacetate. (S)-Malate + NAD+ <=> Oxaloacetate + NADH + H+ (R00342, EC 1.1.1.37). Catalysed by malate dehydrogenase: TEF_19555.

## Further reactions
* 2-Phosphoglycolate => Glycolate. 2-Phosphoglycolate + H2O <=> Glycolate + Orthophosphate (R01334, EC 3.1.3.18). Catalysed by phosphoglycolate phosphatase: TEF_02090, TEF_21105.
* Glycolate + Oxygen <=> Glyoxylate + Hydrogen peroxide (R00475, EC 1.1.3.15). Catalysed by glycolate dehydrogenase FAD-binding subunit: TEF_19400; glycolate dehydrogenase iron-sulfur subunit: TEF_19395.
* Hydrogen peroxide => Oxygen. 2 Hydrogen peroxide <=> Oxygen + 2 H2O (R00009, EC 1.11.1.6). Catalysed by catalase: TEF_09935.
* Glyoxylate + L-Glutamate => 2-Oxoglutarate + Glycine. Glycine + 2-Oxoglutarate <=> Glyoxylate + L-Glutamate (R00372, EC 2.6.1.44). Catalysed by alanine-glyoxylate transaminase / serine-glyoxylate transaminase / serine-pyruvate transaminase: TEF_05510.
* Glyoxylate => Glycine. L-Alanine + Glyoxylate <=> Pyruvate + Glycine (R00369, EC 2.6.1.44). Catalysed by alanine-glyoxylate transaminase / serine-glyoxylate transaminase / serine-pyruvate transaminase: TEF_05510.
* Glycine => L-Serine. 5,10-Methylenetetrahydrofolate + Glycine + H2O <=> Tetrahydrofolate + L-Serine (R00945, EC 2.1.2.1). Catalysed by glycine hydroxymethyltransferase: glyA (TEF_07740).
* L-Serine + Glyoxylate <=> Hydroxypyruvate + Glycine (R00588, EC 2.6.1.45). Catalysed by alanine-glyoxylate transaminase / serine-glyoxylate transaminase / serine-pyruvate transaminase: TEF_05510.
* Hydroxypyruvate => D-Glycerate. D-Glycerate + NAD+ <=> Hydroxypyruvate + NADH + H+ (R01388, EC 1.1.1.26, 1.1.1.81). Catalysed by glyoxylate reductase: TEF_02065; glyoxylate/hydroxypyruvate reductase: TEF_04765.
* Hydroxypyruvate => D-Glycerate. D-Glycerate + NADP+ <=> Hydroxypyruvate + NADPH + H+ (R01392, EC 1.1.1.79, 1.1.1.81). Catalysed by glyoxylate/hydroxypyruvate reductase: TEF_04765.
* Glycine => Ammonia. Glycine + Tetrahydrofolate + NAD+ <=> 5,10-Methylenetetrahydrofolate + Ammonia + CO2 + NADH + H+ (R01221, EC 1.4.1.27). Catalysed by glycine cleavage system P protein (glycine dehydrogenase) subunit 1: TEF_21390; glycine cleavage system P protein (glycine dehydrogenase) subunit 2: TEF_21385; dihydrolipoyl dehydrogenase: TEF_09665, TEF_19580; glycine cleavage system T protein (aminomethyltransferase): gcvT (TEF_21400); glycine cleavage system H protein: TEF_21395.
* Formate <=> CO2. Formate + NAD+ <=> H+ + CO2 + NADH (R00519, EC 1.17.1.9). Catalysed by formate dehydrogenase major subunit: TEF_17835; formate dehydrogenase beta subunit: TEF_17845.
* Oxalate => Oxalyl-CoA. ATP + Oxalate + CoA <=> AMP + Diphosphate + Oxalyl-CoA (R01558, EC 6.2.1.8). Catalysed by oxalate---CoA ligase: TEF_10035.
* Glycolate <=> Glyoxylate. Glycolate + NADP+ <=> Glyoxylate + NADPH + H+ (R00465, EC 1.1.1.79). Catalysed by glyoxylate/hydroxypyruvate reductase: TEF_04765.
* Glycolate => Glyoxylate. Glycolate + Acceptor <=> Glyoxylate + Reduced acceptor (R00476, EC 1.1.99.14). Catalysed by glycolate dehydrogenase FAD-binding subunit: TEF_19400; glycolate dehydrogenase iron-sulfur subunit: TEF_19395.
* Glycolate <=> Glyoxylate. Glycolate + NAD+ <=> Glyoxylate + NADH + H+ (R00717, EC 1.1.1.26). Catalysed by glyoxylate reductase: TEF_02065.
* L-Glutamate => L-Glutamine. ATP + L-Glutamate + Ammonia <=> ADP + Orthophosphate + L-Glutamine (R00253, EC 6.3.1.2). Catalysed by glutamine synthetase: TEF_12270, TEF_17815.
* Hydroxypyruvate <=> 2-Hydroxy-3-oxopropanoate (R01394, EC 5.3.1.22). Catalysed by hydroxypyruvate isomerase: TEF_04425.
* D-Glycerate => 2-Phospho-D-glycerate. D-Glycerate + ATP <=> 2-Phospho-D-glycerate + ADP (R08572, EC 2.7.1.165). Catalysed by glycerate 2-kinase: TEF_18155.
* Acetate => Acetyl-CoA. ATP + Acetate + CoA <=> AMP + Diphosphate + Acetyl-CoA (R00235, EC 6.2.1.1). Catalysed by acetyl-CoA synthetase: TEF_09515, TEF_01320, TEF_01590.
* N-Formylderivatives => Formate. L-Formylkynurenine + H2O <=> Formate + L-Kynurenine (R01959, EC 3.5.1.9). Catalysed by arylformamidase: TEF_12375.

## Compounds on the reference map, across all species
Oxygen; CO2; Ammonia; Pyruvate; Acetyl-CoA; L-Glutamate; 2-Oxoglutarate; Hydrogen peroxide; Acetate; Oxaloacetate; Glycine; Succinate; Glyoxylate; Formate; L-Glutamine; L-Serine; Succinyl-CoA; Propanoyl-CoA; Glycerone phosphate; Butanoyl-CoA; (S)-Malate; Citrate; Glycolate; Hydroxypyruvate; 3-Phospho-D-glycerate; Oxalate; D-Glycerate; Glycolaldehyde; Isocitrate; Oxalyl-CoA; Acetoacetyl-CoA; cis-Aconitate; meso-Tartaric acid; 2-Phospho-D-glycerate; (S)-Methylmalonyl-CoA; Formyl-CoA; Crotonoyl-CoA; Pentanoyl-CoA; (R,R)-Tartaric acid; Dihydroxyfumarate; 2-Phosphoglycolate; 4-Hydroxy-2-oxoglutarate; 2-Hydroxy-3-oxopropanoate; D-Ribulose 1,5-bisphosphate; (R)-Methylmalonyl-CoA; Ethylene glycol; Mesaconate; 3-Ethylmalate; 3-Oxalomalate; 3-Propylmalate; Formyl phosphate; 2-Hydroxy-3-oxoadipate; 2-Hydroxy-3-oxosuccinate; trans-2,3-Epoxysuccinate; (R)-3-Hydroxybutanoyl-CoA; L-threo-3-Methylaspartate; L-Malyl-CoA; L-erythro-3-Methylmalyl-CoA; 2-Methylfumaryl-CoA; N-Formylderivatives; (2S)-Ethylmalonyl-CoA; (2S)-Methylsuccinyl-CoA; (2R)-Ethylmalonyl-CoA; D-Ribulose 1-phosphate

## Modules complete in this genome
* Propanoyl-CoA metabolism, propanoyl-CoA => succinyl-CoA (M00741)
* Glycine cleavage system (M00621)

## Related pathways
* Glycolysis / Gluconeogenesis; Citrate cycle (TCA cycle); Pentose phosphate pathway; Ascorbate and aldarate metabolism; Fatty acid degradation; Purine metabolism; Alanine, aspartate and glutamate metabolism; Glycine, serine and threonine metabolism; Pyruvate metabolism; Carbon fixation by Calvin cycle; Vitamin B6 metabolism; Nitrogen metabolism
